EMBL GEMs Actinomyces nasicola DSM 19116: Transport, extracellular
Organism: Actinomyces nasicola DSM 19116
40 reactions and 23 genes.
The model file names no subsystems; reactions are grouped by the subsystem or pathway that their identifiers have in BiGG, VMH, KEGG or MetaCyc, so a group may be only a fragment of its pathway.

1. Acetaldehyde reversible transport (ACALDt)
   Acetaldehyde [extracellular space] <=> Acetaldehyde [cytosol]
   Genes: none (spontaneous)

2. N-acetylneuraminate proton symport (ACNAMt2)
   N-Acetylneuraminate [extracellular space] + H+ [extracellular space] => N-Acetylneuraminate [cytosol] + H+ [cytosol]
   Genes: WP_073716412.1

3. 2 oxoglutarate reversible transport via symport (AKGt2r)
   2-Oxoglutarate [extracellular space] + H+ [extracellular space] <=> 2-Oxoglutarate [cytosol] + H+ [cytosol]
   Genes: WP_083603337.1

4. L alanine reversible transport via proton symport (ALAt2r)
   L-Alanine [extracellular space] + H+ [extracellular space] <=> L-Alanine [cytosol] + H+ [cytosol]
   Genes: WP_073716179.1 or WP_073716375.1

5. Alanine-Sodium symporter (ALAt4)
   L-Alanine [extracellular space] + Sodium [extracellular space] => L-Alanine [cytosol] + Sodium [cytosol]
   Genes: WP_073716375.1

6. L arganine reversible transport via proton symport (ARGt2r)
   L-Arginine [extracellular space] + H+ [extracellular space] => L-Arginine [cytosol] + H+ [cytosol]
   Genes: WP_073716817.1

7. ARGtiDF (ARGt5r)
   L-Arginine [extracellular space] <=> L-Arginine [cytosol]
   Genes: WP_073716817.1

8. L-asparate transport via proton symport (3 H) (ASPt2_3)
   L-Aspartate [extracellular space] + 3 H+ [extracellular space] => L-Aspartate [cytosol] + 3 H+ [cytosol]
   Genes: WP_083603340.1

9. Butyrate transport via proton symport, reversible (BUTt2r)
   Butyrate (n-C4:0) [extracellular space] + H+ [extracellular space] <=> Butyrate (n-C4:0) [cytosol] + H+ [cytosol]

10. Benzoate transport (diffusion) (BZt)
   Benzoate [extracellular space] <=> Benzoate [cytosol]
   Genes: none (spontaneous)

11. Choline transport via proton symport (CHLt2)
   Choline [extracellular space] + H+ [extracellular space] <=> Choline [cytosol] + H+ [cytosol]
   Genes: WP_073716030.1

12. CO2 transporter via diffusion (CO2t)
   CO2 [extracellular space] <=> CO2 [cytosol]
   Genes: none (spontaneous)

13. Deoxyadenosine transport in via proton symport (DADNt2)
   Deoxyadenosine [extracellular space] + H+ [extracellular space] => Deoxyadenosine [cytosol] + H+ [cytosol]
   Genes: WP_073717116.1

14. M-diaminopimelic acid ABC transport (DAPabc)
   ATP [cytosol] + H2O [cytosol] + Meso-2,6-Diaminoheptanedioate [extracellular space] => Meso-2,6-Diaminoheptanedioate [cytosol] + ADP [cytosol] + H+ [cytosol] + Phosphate [cytosol]

15. Ethanolamine transport via diffusion  extracellular (ETHAt)
   Ethanolamine [extracellular space] <=> Ethanolamine [cytosol]

16. Formate transport via diffusion (FORt)
   Formate [extracellular space] <=> Formate [cytosol]
   Genes: WP_073717431.1

17. Fumarate transport via proton symport (3 H) (FUMt2_3)
   Fumarate [extracellular space] + 3 H+ [extracellular space] => Fumarate [cytosol] + 3 H+ [cytosol]
   Genes: WP_083603340.1

18. Glycerol transport via channel (GLYCt)
   Glycerol [cytosol] <=> Glycerol [extracellular space]
   Genes: WP_073717205.1

19. Glycine reversible transport via proton symport (GLYt2r)
   Glycine [extracellular space] + H+ [extracellular space] <=> Glycine [cytosol] + H+ [cytosol]
   Genes: WP_073716375.1

20. Guanosine transport in via proton symport (GSNt2)
   Guanosine [extracellular space] + H+ [extracellular space] => Guanosine [cytosol] + H+ [cytosol]
   Genes: WP_073717116.1

21. Guanine reversible transport via proton symport (GUAt2r)
   Guanine [extracellular space] + H+ [extracellular space] => Guanine [cytosol] + H+ [cytosol]
   Genes: WP_073715794.1

22. H2O transport via diffusion (H2Ot)
   H2O [extracellular space] <=> H2O [cytosol]
   Genes: none (spontaneous)

23. H2St
   Hydrogen sulfide [extracellular space] <=> Hydrogen sulfide [cytosol]
   Genes: none (spontaneous)

24. Hypoxanthine reversible transport via proton symport (HXANt2r)
   H+ [extracellular space] + Hypoxanthine [extracellular space] => H+ [cytosol] + Hypoxanthine [cytosol]
   Genes: WP_073715794.1

25. Potassium reversible transport  via proton symport (Kt2r)
   H+ [extracellular space] + Potassium [extracellular space] => H+ [cytosol] + Potassium [cytosol]
   Genes: WP_073716601.1 or (WP_073716601.1 and WP_073716602.1)

26. LYStiDF (LYSt5r)
   L-Lysine [extracellular space] <=> L-Lysine [cytosol]
   Genes: WP_073716817.1

27. Malate transport via proton symport (3 H) (MALt2_3)
   3 H+ [extracellular space] + L-Malate [extracellular space] => 3 H+ [cytosol] + L-Malate [cytosol]
   Genes: WP_083603340.1

28. Melibiose transport in via symport (MELIBt2)
   H+ [extracellular space] + Melibiose [extracellular space] => H+ [cytosol] + Melibiose [cytosol]
   Genes: WP_073717595.1

29. Nicotinic acid transport (NACt)
   Nicotinate [extracellular space] => Nicotinate [cytosol]

30. Sodium proton antiporter  HNA is 11 (NAt3_1)
   Sodium [cytosol] + H+ [extracellular space] => H+ [cytosol] + Sodium [extracellular space]
   Genes: WP_073716086.1 or WP_073716991.1 or WP_073716992.1 or WP_073717002.1 or WP_083603060.1

31. Ammonia reversible transport (NH4t)
   Ammonium [extracellular space] <=> Ammonium [cytosol]
   Genes: none (spontaneous)

32. O2 transport  diffusion (O2t)
   O2 [extracellular space] <=> O2 [cytosol]
   Genes: none (spontaneous)

33. Ornithine transport via diffusion (ORNt)
   Ornithine [extracellular space] <=> Ornithine [cytosol]
   Genes: WP_073716817.1

34. Phosphate reversible transport via symport (PIt2r)
   H+ [extracellular space] + Phosphate [extracellular space] <=> H+ [cytosol] + Phosphate [cytosol]
   Genes: WP_073715378.1

35. L proline reversible transport via proton symport (PROt2r)
   H+ [extracellular space] + L-Proline [extracellular space] <=> H+ [cytosol] + L-Proline [cytosol]
   Genes: WP_073716584.1 or WP_073717322.1

36. Na+/Proline-L symporter (PROt4)
   Sodium [extracellular space] + L-Proline [extracellular space] => Sodium [cytosol] + L-Proline [cytosol]
   Genes: WP_073717322.1

37. Spermidine transport out via proton antiport (SPMDt3)
   Spermidine [cytosol] + H+ [extracellular space] => H+ [cytosol] + Spermidine [extracellular space]
   Genes: WP_073717287.1

38. Succintate transport via proton symport (3 H) (SUCCt2_3)
   3 H+ [extracellular space] + Succinate [extracellular space] => 3 H+ [cytosol] + Succinate [cytosol]
   Genes: WP_083603340.1

39. Thiamine transport in via proton symport (THMt2)
   H+ [extracellular space] + Thiamin [extracellular space] => H+ [cytosol] + Thiamin [cytosol]

40. Xanthosine transport in via proton symport (XTSNt2)
   H+ [extracellular space] + Xanthosine [extracellular space] <=> H+ [cytosol] + Xanthosine [cytosol]
   Genes: WP_073717116.1

Genes: WP_073716412.1, WP_083603337.1, WP_073716179.1, WP_073716375.1, WP_073716817.1, WP_083603340.1, WP_073716030.1, WP_073717116.1, WP_073717431.1, WP_073717205.1, WP_073715794.1, WP_073716601.1, WP_073716602.1, WP_073717595.1, WP_073716086.1, WP_073716991.1, WP_073716992.1, WP_073717002.1, WP_083603060.1, WP_073715378.1, WP_073716584.1, WP_073717322.1, WP_073717287.1